L-isoleucine biosynthesis in Hymenobacter jeollabukensis

Class: Amino-acid biosynthesis. Proteins placed by automatic annotation (unreviewed entries).

Sub-pathway: L-isoleucine from 2-oxobutanoate
Step 4 of 4: branched-chain-amino-acid transaminase (EC 2.6.1.42). Genes: FDY95_13475 (A0A5R8WQ57)
  L-isoleucine + 2-oxoglutarate = (S)-3-methyl-2-oxopentanoate + L-glutamate [RHEA:24801]
  L-valine + 2-oxoglutarate = 3-methyl-2-oxobutanoate + L-glutamate [RHEA:24813]
  L-leucine + 2-oxoglutarate = 4-methyl-2-oxopentanoate + L-glutamate [RHEA:18321]
